Protoporphyrin-IX biosynthesis in Methanococcoides vulcani

Class: Porphyrin-containing compound metabolism. Proteins placed by automatic annotation (unreviewed entries).

Sub-pathway: 5-aminolevulinate from L-glutamyl-tRNA(Glu)
Step 1 of 2: glutamyl-tRNA reductase (EC 1.2.1.70). Genes: hemA (SAMN04488587_0491, A0A1H9YEF7)
  (S)-4-amino-5-oxopentanoate + tRNA(Glu) + NADP(+) = L-glutamyl-tRNA(Glu) + NADPH + H(+) [RHEA:12344]
Step 2 of 2: glutamate-1-semialdehyde 2,1-aminomutase (EC 5.4.3.8). Genes: hemL (SAMN04488587_0493, A0A1H9YED8)
  (S)-4-amino-5-oxopentanoate = 5-aminolevulinate [RHEA:14265]

Sub-pathway: coproporphyrinogen-III from 5-aminolevulinate
Step 1 of 4: porphobilinogen synthase (EC 4.2.1.24). Genes: SAMN04488587_0492 (A0A1H9YED7)
  2 5-aminolevulinate = porphobilinogen + 2 H2O + H(+) [RHEA:24064]
